Vitamin B6 metabolism - Hyalella azteca
KEGG pathway hazt00750
Organism: Hyalella azteca (Eukaryotes > Animals > other Arthropods > Crustaceans)
Genes are placed on KEGG's reference pathway by orthology. The organism may not use every step.
Class: Metabolism > Metabolism of cofactors and vitamins

## Reactions
- Pyridoxine phosphate => Pyridoxal phosphate. Pyridoxine phosphate + Oxygen <=> Hydrogen peroxide + Pyridoxal phosphate (R00278, EC 1.4.3.5). Catalysed by pyridoxamine 5'-phosphate oxidase: 108672074.
- Pyridoxal => Pyridoxal phosphate. ATP + Pyridoxal <=> ADP + Pyridoxal phosphate (R00174, EC 2.7.1.35). Catalysed by pyridoxine kinase: 108669591.
- Pyridoxine <=> Pyridoxal. Pyridoxine + Oxygen <=> Pyridoxal + Hydrogen peroxide (R01711, EC 1.4.3.5). Catalysed by pyridoxamine 5'-phosphate oxidase: 108672074.
- Pyridoxine => Pyridoxine phosphate. ATP + Pyridoxine <=> ADP + Pyridoxine phosphate (R01909, EC 2.7.1.35). Catalysed by pyridoxine kinase: 108669591.
- Pyridoxamine phosphate => Pyridoxal phosphate. Pyridoxamine phosphate + H2O + Oxygen <=> Pyridoxal phosphate + Ammonia + Hydrogen peroxide (R00277, EC 1.4.3.5). Catalysed by pyridoxamine 5'-phosphate oxidase: 108672074.
- Pyridoxamine <=> Pyridoxal. Pyridoxamine + H2O + Oxygen <=> Pyridoxal + Ammonia + Hydrogen peroxide (R01710, EC 1.4.3.5). Catalysed by pyridoxamine 5'-phosphate oxidase: 108672074.
- Pyridoxamine => Pyridoxamine phosphate. ATP + Pyridoxamine <=> ADP + Pyridoxamine phosphate (R02493, EC 2.7.1.35). Catalysed by pyridoxine kinase: 108669591.
